# Nicotinate and nicotinamide metabolism - Acinetobacter lanii
KEGG pathway alj00760
Organism: Acinetobacter lanii (Prokaryotes > Bacteria > other Gammaproteobacteria > Acinetobacter)
Genes are placed on KEGG's reference pathway by orthology. The organism may not use every step.
Class: Metabolism > Metabolism of cofactors and vitamins

NAD biosynthesis, aspartate => quinolinate => NAD (module M00115, partly present)
1) L-Aspartate => Iminoaspartate. L-Aspartate + Oxygen <=> Iminoaspartate + Hydrogen peroxide (R00481, EC 1.4.3.16). Catalysed by L-aspartate oxidase: nadB (G8D99_10050).
2) Iminoaspartate => Quinolinate. Quinolinate + 2 H2O + Orthophosphate <=> Iminoaspartate + Glycerone phosphate (R04292, EC 2.5.1.72). Catalysed by quinolinate synthase: nadA (G8D99_12230).
3) Quinolinate => Nicotinate D-ribonucleotide. Nicotinate D-ribonucleotide + Diphosphate + CO2 <=> Quinolinate + 5-Phospho-alpha-D-ribose 1-diphosphate (R03348, EC 2.4.2.19). Catalysed by nicotinate-nucleotide pyrophosphorylase (carboxylating): G8D99_15150.
4) Nicotinate D-ribonucleotide <=> Deamino-NAD+. Reaction R03005. No gene is listed for this step.
5) Deamino-NAD+ => NAD+. ATP + Deamino-NAD+ + L-Glutamine + H2O <=> AMP + Diphosphate + NAD+ + L-Glutamate (R00257, EC 6.3.5.1). Catalysed by NAD+ synthase (glutamine-hydrolysing): G8D99_11100.

Further reactions
- Nicotinate D-ribonucleotide <=> Nicotinate. Nicotinate D-ribonucleotide + Diphosphate + ADP + Orthophosphate <=> Nicotinate + 5-Phospho-alpha-D-ribose 1-diphosphate + ATP + H2O + H+ (R01724, EC 6.3.4.21). Catalysed by nicotinate phosphoribosyltransferase: pncB (G8D99_00475).
- Nicotinate D-ribonucleotide => Nicotinate D-ribonucleoside. Nicotinate D-ribonucleotide + H2O <=> Nicotinate D-ribonucleoside + Orthophosphate (R03346, EC 3.1.3.5). Catalysed by 5'/3'-nucleotidase: surE (G8D99_05035).
- Deamino-NAD+ => Nicotinate D-ribonucleotide. Deamino-NAD+ + H2O <=> AMP + Nicotinate D-ribonucleotide (R03004, EC 3.6.1.22, 3.6.1.9). Catalysed by NAD+ diphosphatase: nudC (G8D99_10755); nucleoside triphosphate diphosphatase: mazG (G8D99_12745).
- Nicotinamide => Nicotinate. Nicotinamide + H2O <=> Nicotinate + Ammonia (R01268, EC 3.5.1.19). Catalysed by nicotinamidase/pyrazinamidase: pncA (G8D99_00395).
- NAD+ => Nicotinamide D-ribonucleotide. NAD+ + H2O <=> AMP + Nicotinamide D-ribonucleotide (R00103, EC 3.6.1.22, 3.6.1.9). Catalysed by NAD+ diphosphatase: nudC; nucleoside triphosphate diphosphatase: mazG.
- NAD+ => NADP+. ATP + NAD+ <=> ADP + NADP+ (R00104, EC 2.7.1.23). Catalysed by NAD+ kinase: G8D99_10480.
- NAD+ <=> NADP+. NADPH + NAD+ <=> NADP+ + NADH (R00112, EC 1.6.1.1). Catalysed by NAD(P) transhydrogenase: sthA (G8D99_04745).
- NAD+ => Nicotinamide. NAD+ + Histone N6-acetyl-L-lysine + H2O <=> Nicotinamide + Histone-L-lysine + O-Acetyl-ADP-ribose + H+ (R10633, EC 2.3.1.286). Catalysed by NAD-dependent protein deacetylase/lipoamidase: G8D99_06785.
- NAD+ => Nicotinamide. NAD+ + Protein N6-acetyl-L-lysine + H2O <=> Nicotinamide + Protein lysine + O-Acetyl-ADP-ribose + H+ (R10634, EC 2.3.1.286). Catalysed by NAD-dependent protein deacetylase/lipoamidase: G8D99_06785.
- NAD+ <=> NADP+. NADPH + NAD+ + H+ <=> NADP+ + NADH + H+ (R13176, EC 7.1.1.1). Catalysed by proton-translocating NAD(P)+ transhydrogenase subunit alpha: G8D99_12820, G8D99_12825; proton-translocating NAD(P)+ transhydrogenase subunit beta: G8D99_12815.
- Nicotinamide D-ribonucleotide => Nicotinamide-beta-riboside. Nicotinamide D-ribonucleotide + H2O <=> Nicotinamide-beta-riboside + Orthophosphate (R02323, EC 3.1.3.5). Catalysed by 5'/3'-nucleotidase: surE.
